Organism: Glycine max
Source: MapMan bin assignment (PLAZA 5.0)

Genes assigned to this bin (3):
- LOC100815386 (pre-mRNA-processing protein 40C)
- LOC100816454 (pre-mRNA-processing protein 40C)
- LOC100806139 (pre-mRNA-processing protein 40C)

MapMan bin: RNA processing > pre-mRNA splicing > U2-type-intron-specific major spliceosome > U1 small nuclear ribonucleoprotein particle (snRNP) > accessory protein activities > pre-mRNA-processing protein (PRP40C)
Identifier: 16.2.1.1.5.5
Parent bin: RNA processing > pre-mRNA splicing > U2-type-intron-specific major spliceosome > U1 small nuclear ribonucleoprotein particle (snRNP) > accessory protein activities
